MapMan bin: Protein homeostasis > ubiquitin-proteasome system > ubiquitin-fold protein conjugation > UFM conjugation > ubiquitin-fold protein (UFM)
Species: Zostera marina
Database: MapMan bin assignment (PLAZA 5.0)
Identifier: 19.2.2.6.1
Parent bin: Protein homeostasis > ubiquitin-proteasome system > ubiquitin-fold protein conjugation > UFM conjugation

Genes assigned to this bin (1):
- Zosma01g42250
